phospholipid remodeling (phosphatidate, yeast)

Organism: Zea mays P39
Source: MaizeGDB_E2P2_P39 E2P2 pathway table (computationally predicted pathway/genome database)

Identifier: PWY-7417
Pathway class: Phospholipid Biosynthesis
Linked pathways: bisoleoyl phosphatidate -> superpathway phosphatidate biosynthesis (yeast) -> diacylglycerol and triacylglycerol biosynthesis
Evidence in the reference record: experimental
References: PMID 22345606, 14321173, 31173, 14413818, 17726007, 16339082, 20332534, 22090344, 19608739, 7871882, 16135509, 16267052, 20016004, 8408076, 1767529

Summary (from the reference record of this pathway):
The homeostasis of glycerophospholipids constitutes an indispensable element for buildup, maintenance and component dynamics of cell membranes in all organisms. The many different phospholipid molecular species found in yeast basically vary in their composition of fatty acids esterified to the sn-1 and sn-2 position of a phosphorylated glycerol and a head group which can either be a choline, ethanolamine, L-serine, myo-inositol or the one phospholipid without a head group, i.e. phosphatidate (for example 1-18:1-2-18:1-phosphatidylethanolamine) [PMID 14321173, 22345606]. After the de novo synthesis of phospholipids in the Kennedy pathway (see diacylglycerol and triacylglycerol biosynthesis, phosphatidylcholine biosynthesis I) glycerophospholipids can be degraded (see triacylglycerol degradation, phospholipids degradation) and remodeled (this pathway; see also phospholipid remodeling (phosphatidylethanolamine) and phospholipid remodeling (phosphatidate, yeast)). The latter has been proposed by William E.M. Lands [PMID 14413818] who describes in the eponymous 'Lands cycle' a de-acylation-re-acylation process of phospholipids typically characterized by saturated acyl chains at the sn-1 and unsaturated acyl chains at the sn-2 position [PMID 7871882].

This remodeling process starts with the de-acylation at the sn-2 position of phospholipids catalyzed by phospholipases (e.g. phospholipase A2) generating the corresponding lyso-phospholipids. The resulting lyso-phospholipids represent the substrates for acyl-CoA dependent lyso-phospholipid acyltransferases or phospholipid transacylases which can re-acylate the sn-2 position. Generally, the Lands cycle constitutes an exchange of fatty acids at the sn-2 position which is an substantial factor in the maintenance of the homeostasis of phospholipids [PMID 17010666]. This de- and re-acylation process translates into many physiological functions, for example increasing membrane fluidity through a higher percentage of unsaturated acyl chains, re-esterification of exogenous lyso-phospholipids [PMID 17726007], buffering excess toxic fatty acids [PMID 22090344, 19608739] and maintenance of the intrinsic membrane curvature necessary to preserve membrane integrity [PMID 16339082, 31173].

Phosphatidate (PA) is a central metabolite for the biosynthesis of major phospholipids such as phosphatidylcholine (PC), phosphatidylethanolamine (PE), phosphatidylserine (PS) and phosphatidylinositol (PI) because they are synthesized through the metabolization of PA via the CDP-diacylglycerol pathway (see CDP-diacylglycerol biosynthesis I) [PMID 20332534]. It is not unexpected therefore that many of the lyso-phospholipid acyltransferases accept lyso-phosphatidate, e.g. 1-oleoyl-sn-glycerol 3-phosphate as substrate and re-esterify it to the corresponding phosphatidate molecular species, e.g. bisoleoyl phosphatidate with varying efficiency. Besides the triacylglycerol lipases TGL4p [PMID 16135509, 16267052, 20332534] and TGL5p [PMID 16135509, 20016004] which also demonstrated oleoyl-CoA:lysophosphatidate acyltransferase (LPAT) activity the major LPATs in Saccharomyces cerevisiae are SLC1p [PMID 8408076, 1767529] and LOA1p [PMID 22090344] which have both a dual location at the endoplasmatic reticulum and lipid droplets in the yeast cell. The reverse reaction, i.e. deacylation of phosphatidate by a phospholipase A2 activity as shown for TGL4p is possible but remains to be shown.

Reaction steps:
1. 1-oleoyl-sn-glycerol 3-phosphate + oleoyl-CoA => bisoleoyl phosphatidate + coenzyme A (EC 2.3.1.51; RXN-15043)
   enzyme: 1-acylglycerol-3-phosphate O-acyltransferase, encoded by Zm00040ab110100, Zm00040ab122830, Zm00040ab161560, Zm00040ab177010, Zm00040ab235550, Zm00040ab310790
   follows step 2
2. bisoleoyl phosphatidate + H2O => 1-oleoyl-sn-glycerol 3-phosphate + oleate + H+ (EC 3.1.1.4; RXN-15068)
   enzyme: phospholipase A2, encoded by Zm00040ab011760, Zm00040ab012200, Zm00040ab020180, Zm00040ab026930, Zm00040ab033750, Zm00040ab039770, Zm00040ab040400, Zm00040ab040420, Zm00040ab040430, Zm00040ab040440, Zm00040ab054030, Zm00040ab054050, Zm00040ab057870, Zm00040ab063290, Zm00040ab103330, Zm00040ab108130, Zm00040ab117880, Zm00040ab122530, Zm00040ab122600, Zm00040ab122610, Zm00040ab122630, Zm00040ab122650, Zm00040ab122660, Zm00040ab127960, Zm00040ab145710, Zm00040ab154580, Zm00040ab156380, Zm00040ab177800, Zm00040ab198730, Zm00040ab203470, Zm00040ab211190, Zm00040ab213680, Zm00040ab231190, Zm00040ab233390, Zm00040ab239480, Zm00040ab276920, Zm00040ab308070, Zm00040ab319000, Zm00040ab334590

Genes (45): Zm00040ab110100, Zm00040ab122830, Zm00040ab161560, Zm00040ab177010, Zm00040ab235550, Zm00040ab310790, Zm00040ab011760, Zm00040ab012200, Zm00040ab020180, Zm00040ab026930, Zm00040ab033750, Zm00040ab039770, Zm00040ab040400, Zm00040ab040420, Zm00040ab040430, Zm00040ab040440, Zm00040ab054030, Zm00040ab054050, Zm00040ab057870, Zm00040ab063290, Zm00040ab103330, Zm00040ab108130, Zm00040ab117880, Zm00040ab122530, Zm00040ab122600, Zm00040ab122610, Zm00040ab122630, Zm00040ab122650, Zm00040ab122660, Zm00040ab127960, Zm00040ab145710, Zm00040ab154580, Zm00040ab156380, Zm00040ab177800, Zm00040ab198730, Zm00040ab203470, Zm00040ab211190, Zm00040ab213680, Zm00040ab231190, Zm00040ab233390, Zm00040ab239480, Zm00040ab276920, Zm00040ab308070, Zm00040ab319000, Zm00040ab334590
